# Thiamine metabolism - Pseudomonas vesperimontis
KEGG pathway pvq00730
Organism: Pseudomonas vesperimontis (Prokaryotes > Bacteria > other Gammaproteobacteria > Pseudomonas)
Genes are placed on KEGG's reference pathway by orthology. The organism may not use every step.
Only part of this genome's gene assignments is listed here.
Class: Metabolism > Metabolism of cofactors and vitamins

[Reactions]
- Thiamin monophosphate => Thiamin diphosphate. ATP + Thiamin monophosphate <=> ADP + Thiamin diphosphate (R00617, EC 2.7.4.16). Catalysed by thiamine-monophosphate kinase: thiL (WOB24_02780).
